EMBL GEMs Thermodesulfatator atlanticus DSM 21156: Cysteine Metabolism
Organism: Thermodesulfatator atlanticus DSM 21156
9 reactions and 8 genes.
The model file names no subsystems; reactions are grouped by the subsystem or pathway that their identifiers have in BiGG, VMH, KEGG or MetaCyc, so a group may be only a fragment of its pathway.

1. Alanyl aminopeptidase (cys-gly) (AMPTASECG), EC 3.4.13.18
   Cys-Gly + H2O => L-Cysteine + Glycine  (cytosol)
   Genes: WP_022852873.1

2. Cysteine desulfurase (CYSDSF)
   L-Cysteine => L-Alanine + Sulfur  (cytosol)
   Genes: WP_022852873.1

3. Cysteine transaminase (CYSTA), EC 2.6.1.3
   2-Oxoglutarate + L-Cysteine <=> L-Glutamate + Mercaptopyruvate  (cytosol)
   Genes: WP_022853972.1

4. Sulfate adenyltransferase (SADT2), EC 2.7.7.4
   ATP + GTP + H2O + Sulfate => Adenosine 5'-phosphosulfate + GDP + Phosphate + Diphosphate  (cytosol)
   Genes: WP_022852329.1

5. Adenylyl-sulfate kinase (ADSK), EC 2.7.1.25
   Adenosine 5'-phosphosulfate + ATP => ADP + H+ + 3'-Phosphoadenylyl sulfate  (cytosol)
   Genes: WP_022853863.1 or WP_084677727.1

6. Phosphoadenylyl-sulfate reductase (thioredoxin) (PAPSR), EC 1.8.4.8
   3'-Phosphoadenylyl sulfate + Reduced thioredoxin => 2 H+ + Adenosine 3',5'-bisphosphate + Sulfite + Oxidized thioredoxin  (cytosol)
   Genes: WP_022852868.1

7. 3',5'-bisphosphate nucleotidase (BPNT), EC 3.1.3.7
   H2O + Adenosine 3',5'-bisphosphate => AMP + Phosphate  (cytosol)

8. Serine O-acetyltransferase (SERAT), EC 2.3.1.30
   Acetyl-CoA + L-Serine <=> O-Acetyl-L-serine + CoA  (cytosol)
   Genes: WP_022852784.1

9. O-acetyl-L-serine sulfhydrylase (SLCYSS), EC 2.5.1.47
   O-Acetyl-L-serine + Thiosulfate => Acetate + S-Sulfo-L-cysteine  (cytosol)
   Genes: WP_022852300.1

Genes: WP_022853863.1, WP_084677727.1, WP_022852873.1, WP_022853972.1, WP_022852868.1, WP_022852329.1, WP_022852784.1, WP_022852300.1